L-phenylalanine degradation in Kribbella italica

Class: Amino-acid degradation. Proteins placed by automatic annotation (unreviewed entries).

Other members. Genes: HDA39_008073 (A0A7W9JFS1)
